NAD(+) biosynthesis in Insolitispirillum peregrinum

Class: Cofactor biosynthesis. Proteins placed by automatic annotation (unreviewed entries).

Sub-pathway: iminoaspartate from L-aspartate (oxidase route)
Step 1 of 1: L-aspartate oxidase (EC 1.4.3.16). Genes: SAMN05421779_103215 (A0A1N7LB21)
  L-aspartate + O2 = iminosuccinate + H2O2 [RHEA:25876]

Sub-pathway: nicotinate D-ribonucleotide from quinolinate
Step 1 of 1: nicotinate-nucleotide diphosphorylase (carboxylating) (EC 2.4.2.19). Genes: SAMN05421779_103214 (A0A1N7LAU0)
  nicotinate beta-D-ribonucleotide + CO2 + diphosphate = quinolinate + 5-phospho-alpha-D-ribose 1-diphosphate + 2 H(+) [RHEA:12733]

Sub-pathway: deamido-NAD(+) from nicotinate D-ribonucleotide
Step 1 of 1: nicotinate-nucleotide adenylyltransferase (EC 2.7.7.18). Genes: nadD (SAMN05421779_10664, A0A1N7P5D2)
  nicotinate beta-D-ribonucleotide + ATP + H(+) = deamido-NAD(+) + diphosphate [RHEA:22860]

Sub-pathway: NAD(+) from deamido-NAD(+) (L-Gln route)
Step 1 of 1: NAD(+) synthase (glutamine-hydrolyzing) (EC 6.3.5.1). Genes: nadE (SAMN05421779_105153, A0A1N7NIM9)
  deamido-NAD(+) + L-glutamine + ATP + H2O = L-glutamate + AMP + diphosphate + NAD(+) + H(+) [RHEA:24384]

Not placed at a step:
Other members. Genes: SAMN05421779_103216 (A0A1N7LB96)
